Organism: Neobacillus drentensis JC05, genome GCF_021560175.1 (Bacilli); 12 of 18 orthologous groups of one pathway present.

- Pgi, Glucose-6-phosphate isomerase (COG0166; EC 5.3.1.9): L1999_RS24895 (WP_235740978.1, 448 aa)
  alpha-D-glucose 6-phosphate = beta-D-fructose 6-phosphate
- OxdD, Oxalate decarboxylase/archaeal phosphoglucose isomerase (COG2140; EC 5.3.1.9): L1999_RS26860 (WP_235741317.1, 377 aa)
  alpha-D-glucose 6-phosphate = beta-D-fructose 6-phosphate
- PfkA, 6-phosphofructokinase, ATP- or PPi-dependent (COG0205; EC 2.7.1.11;EC 2.7.1.90): L1999_RS23060 (WP_215044086.1, 319 aa)
  beta-D-fructose 6-phosphate + ATP = beta-D-fructose 1,6-bisphosphate + ADP + H(+); beta-D-fructose 6-phosphate + diphosphate = beta-D-fructose 1,6-bisphosphate + phosphate + H(+)
- RbsK, 6-phosphofructokinase, ribokinase family (COG0524; EC 2.7.1.11): L1999_RS02980 (WP_235742148.1, 319 aa), L1999_RS03060 (WP_235742162.1, 326 aa), L1999_RS03190 (WP_235744234.1, 322 aa), L1999_RS04040 (WP_235742401.1, 318 aa), L1999_RS04080 (WP_235742407.1, 326 aa), L1999_RS13750 (WP_235744056.1, 261 aa), L1999_RS16645 (WP_235739568.1, 262 aa), L1999_RS25575 (WP_235741092.1, 332 aa), L1999_RS26550 (WP_235741259.1, 271 aa), L1999_RS26745 (WP_235741296.1, 313 aa), L1999_RS27005 (WP_235741341.1, 322 aa), L1999_RS28465 (WP_235741583.1, 278 aa), L1999_RS29045 (WP_235741680.1, 260 aa), L1999_RS29150 (WP_235741701.1, 327 aa)
  beta-D-fructose 6-phosphate + ATP = beta-D-fructose 1,6-bisphosphate + ADP + H(+)
- Fba, Fructose bisphosphate aldolase, class II (COG0191; EC 4.1.2.13): L1999_RS25565 (WP_275677251.1, 290 aa), L1999_RS27565 (WP_235741446.1, 304 aa), L1999_RS27570 (WP_235741447.1, 283 aa), L1999_RS28635 (WP_235741611.1, 284 aa)
  beta-D-fructose 1,6-bisphosphate = D-glyceraldehyde 3-phosphate + dihydroxyacetone phosphate
- FbaB, Fructose bisphosphate aldolase, class IA (COG1830; EC 4.1.2.13): L1999_RS26480 (WP_235741245.1, 272 aa), L1999_RS27365 (WP_235741409.1, 292 aa)
  beta-D-fructose 1,6-bisphosphate = D-glyceraldehyde 3-phosphate + dihydroxyacetone phosphate
- TpiA, Triosephosphate isomerase (COG0149; EC 5.3.1.1): L1999_RS25410 (WP_235741064.1, 253 aa), L1999_RS26470 (WP_235741243.1, 258 aa)
  D-glyceraldehyde 3-phosphate = dihydroxyacetone phosphate
- GapA, Glyceraldehyde-3-phosphate dehydrogenase (COG0057; EC 1.2.1.12): L1999_RS22970 (WP_235740668.1, 343 aa), L1999_RS25420 (WP_215045103.1, 335 aa)
  D-glyceraldehyde 3-phosphate + phosphate + NAD(+) = (2R)-3-phospho-glyceroyl phosphate + NADH + H(+)
- Pgk, 3-phosphoglycerate kinase (COG0126; EC 2.7.2.3): L1999_RS25415 (WP_235741065.1, 394 aa)
  (2R)-3-phosphoglycerate + ATP = (2R)-3-phospho-glyceroyl phosphate + ADP
- GpmI, Phosphoglycerate mutase, BPG-independent (COG0696; EC 5.4.2.12): L1999_RS25405 (WP_235741063.1, 510 aa)
  (2R)-2-phosphoglycerate = (2R)-3-phosphoglycerate
- Eno, Enolase (COG0148; EC 4.2.1.11): L1999_RS25400 (WP_235741062.1, 432 aa)
  (2R)-2-phosphoglycerate = phosphoenolpyruvate + H2O
- PykF, Pyruvate kinase (COG0469; EC 2.7.1.40): L1999_RS15745 (WP_235739418.1, 501 aa), L1999_RS23055 (WP_235740684.1, 587 aa)
  pyruvate + ATP = phosphoenolpyruvate + ADP + H(+)
Not found in this genome: Glk (COG0837), Hxk (COG5026), Pfk2 (COG4809), Fba1 (COG3588), GpmA (COG0588), ApgM (COG3635)

Pathway or system: Glycolysis.
